Monoterpenoid biosynthesis in Sutterella megalosphaeroides
Subsystem of 2259134.3 (emmamglass/ProbioticsAndWomensHealth), a genome-scale metabolic model of Sutterella megalosphaeroides. It holds 4 reactions and 1 gene.
The model file names no subsystems; reactions are grouped by the subsystem or pathway that their identifiers have in BiGG, VMH, KEGG or MetaCyc, so a group may be only a fragment of its pathway.

1. (-)-Limonene,NADPH:oxygen oxidoreductase (6-hydroxylating), EC 1.14.13.48
   Limonene + NADPH + O2 + H+ -> (-)-trans-Carveol + H2O + NADP  (cytosol)
   Genes: ag:AAC25032

2. Carveol Dehydrogenase, EC 1.1.1.243
   NADP + (-)-trans-Carveol <-> Carvol + NADPH + H+  (cytosol)
   Genes: ag:AAC25032

3. (-)-Limonene,NADPH:oxygen oxidoreductase (7-hydroxylating), EC 1.14.13.49
   NADPH + O2 + H+ + Limonene -> Perillyl alcohol + H2O + NADP  (cytosol)
   Genes: ag:AAC25032

4. Geranyl-Diphosphate Diphosphate-Lyase [Cyclizing, (-)-Endo-Fenchol-Forming], EC 4.2.3.10
   H2O + Geranyldiphosphate <-> Fenchyl alcohol + PPi + H+  (cytosol)